# Valine, leucine and isoleucine degradation - Methyloversatilis sp. RAC08
KEGG pathway metr00280
Organism: Methyloversatilis sp. RAC08 (Prokaryotes > Bacteria > Betaproteobacteria > Methyloversatilis)
Derived from the reference map by orthology, which does not show that the pathway is active here.
Class: Metabolism > Amino acid metabolism

Leucine degradation, leucine => acetoacetate + acetyl-CoA (module M00036, partly present):
Step 1: L-Leucine <=> 4-Methyl-2-oxopentanoate. L-Leucine + 2-Oxoglutarate <=> 4-Methyl-2-oxopentanoate + L-Glutamate (R01090, EC 2.6.1.42). Catalysed by branched-chain amino acid aminotransferase: ilvE (BSY238_924).
Step 2: 4-Methyl-2-oxopentanoate + Enzyme N6-(lipoyl)lysine => [Dihydrolipoyllysine-residue (2-methylpropanoyl)transferase] S-(3-methylbutanoyl)dihydrolipoyllysine. Reaction R07601 then R07602. No gene is listed for this step.
Step 3: [Dihydrolipoyllysine-residue (2-methylpropanoyl)transferase] S-(3-methylbutanoyl)dihydrolipoyllysine => 3-Methylbutanoyl-CoA + Enzyme N6-(dihydrolipoyl)lysine. Reaction R04097. No gene is listed for this step.
Step 4: Enzyme N6-(dihydrolipoyl)lysine => Enzyme N6-(lipoyl)lysine. Enzyme N6-(dihydrolipoyl)lysine + NAD+ <=> Enzyme N6-(lipoyl)lysine + NADH + H+ (R07618, EC 1.8.1.4). Catalysed by dihydrolipoyl dehydrogenase: BSY238_2342, lpdA (BSY238_2496), lpdA (BSY238_301).
Step 5: From the product of step 3: 3-Methylbutanoyl-CoA => 3-Methylcrotonyl-CoA. Reaction R04095. No gene is listed for this step.
Step 6: 3-Methylcrotonyl-CoA => 3-Methylglutaconyl-CoA. Reaction R04138. No gene is listed for this step.
Step 7: 3-Methylglutaconyl-CoA <=> (S)-3-Hydroxy-3-methylglutaryl-CoA. (S)-3-Hydroxy-3-methylglutaryl-CoA <=> 3-Methylglutaconyl-CoA + H2O (R02085, EC 4.2.1.18). Catalysed by methylglutaconyl-CoA hydratase: BSY238_1712.
Step 8: (S)-3-Hydroxy-3-methylglutaryl-CoA => Acetoacetate. (S)-3-Hydroxy-3-methylglutaryl-CoA <=> Acetyl-CoA + Acetoacetate (R01360, EC 4.1.3.4). Catalysed by hydroxymethylglutaryl-CoA lyase: BSY238_1713.

Propanoyl-CoA metabolism, propanoyl-CoA => succinyl-CoA (module M00741, partly present):
Step 1: Propanoyl-CoA => (S)-Methylmalonyl-CoA. ATP + Propanoyl-CoA + HCO3- <=> ADP + Orthophosphate + (S)-Methylmalonyl-CoA (R01859, EC 6.4.1.3). Catalysed by propionyl-CoA carboxylase alpha subunit: BSY238_1980; propionyl-CoA carboxylase beta subunit: BSY238_1978.
Step 2: (S)-Methylmalonyl-CoA <=> (R)-Methylmalonyl-CoA. Reaction R02765. No gene is listed for this step.
Step 3: (R)-Methylmalonyl-CoA <=> Succinyl-CoA (R00833, EC 5.4.99.2). Catalysed by methylmalonyl-CoA mutase: BSY238_1976.

Further reactions:
* 2-Methylbut-2-enoyl-CoA => (2S,3S)-3-Hydroxy-2-methylbutanoyl-CoA. (2S,3S)-3-Hydroxy-2-methylbutanoyl-CoA <=> 2-Methylbut-2-enoyl-CoA + H2O (R04204, EC 4.2.1.17). Catalysed by 3-hydroxyacyl-CoA dehydrogenase / enoyl-CoA hydratase / 3-hydroxybutyryl-CoA epimerase: BSY238_2421.
* (2S,3S)-3-Hydroxy-2-methylbutanoyl-CoA <=> 2-Methylacetoacetyl-CoA. (2S,3S)-3-Hydroxy-2-methylbutanoyl-CoA + NAD+ <=> 2-Methylacetoacetyl-CoA + NADH + H+ (R04203, EC 1.1.1.35). Catalysed by 3-hydroxyacyl-CoA dehydrogenase / enoyl-CoA hydratase / 3-hydroxybutyryl-CoA epimerase: BSY238_2421.
* 2-Methylacetoacetyl-CoA => Propanoyl-CoA + Acetyl-CoA. Propanoyl-CoA + Acetyl-CoA <=> CoA + 2-Methylacetoacetyl-CoA (R00927, EC 2.3.1.16). Catalysed by acetyl-CoA acyltransferase: BSY238_2425.
* Acetyl-CoA <=> Acetoacetyl-CoA. 2 Acetyl-CoA <=> CoA + Acetoacetyl-CoA (R00238, EC 2.3.1.16, 2.3.1.9). Catalysed by acetyl-CoA C-acetyltransferase: BSY238_2420, BSY238_2970, BSY238_3052, BSY238_448; acetyl-CoA acyltransferase: BSY238_2425.
* 2-Methylprop-2-enoyl-CoA => (S)-3-Hydroxyisobutyryl-CoA. 2-Methylprop-2-enoyl-CoA + H2O <=> (S)-3-Hydroxyisobutyryl-CoA (R04224, EC 4.2.1.17). Catalysed by 3-hydroxyacyl-CoA dehydrogenase / enoyl-CoA hydratase / 3-hydroxybutyryl-CoA epimerase: BSY238_2421.
* Methylmalonate => (R)-Methylmalonyl-CoA. Methylmalonate + CoA + ATP <=> (R)-Methylmalonyl-CoA + AMP + Diphosphate (R03383, EC 6.2.1.-). Catalysed by malonyl-CoA/methylmalonyl-CoA synthetase: BSY238_986.
* 3-Methylcrotonyl-CoA <=> 3-Hydroxyisovaleryl-CoA. 3-Hydroxyisovaleryl-CoA <=> 3-Methylcrotonyl-CoA + H2O (R04137, EC 4.2.1.17). Catalysed by 3-hydroxyacyl-CoA dehydrogenase / enoyl-CoA hydratase / 3-hydroxybutyryl-CoA epimerase: BSY238_2421.
* L-Valine <=> 3-Methyl-2-oxobutanoic acid. L-Valine + 2-Oxoglutarate <=> 3-Methyl-2-oxobutanoic acid + L-Glutamate (R01214, EC 2.6.1.42). Catalysed by branched-chain amino acid aminotransferase: ilvE.
* 2-Methyl-3-oxopropanoate => Propanoyl-CoA. 2-Methyl-3-oxopropanoate + CoA + NAD+ <=> Propanoyl-CoA + CO2 + NADH + H+ (R00922, EC 1.2.1.27). Catalysed by malonate-semialdehyde dehydrogenase (acetylating) / methylmalonate-semialdehyde dehydrogenase: mmsA (BSY238_1011).
* L-Isoleucine <=> (S)-3-Methyl-2-oxopentanoic acid. L-Isoleucine + 2-Oxoglutarate <=> (S)-3-Methyl-2-oxopentanoic acid + L-Glutamate (R02199, EC 2.6.1.42). Catalysed by branched-chain amino acid aminotransferase: ilvE.

Other genes on the map:
* BSY238_3038: 3-oxoacid CoA-transferase,
* BSY238_3039: 3-oxoacid CoA-transferase,
